(R)-pantothenate biosynthesis in Paenibacillus oralis

Class: Cofactor biosynthesis. Proteins placed by automatic annotation (unreviewed entries).

Sub-pathway: (R)-pantoate from 3-methyl-2-oxobutanoate
Step 1 of 2: 3-methyl-2-oxobutanoate hydroxymethyltransferase (EC 2.1.2.11). Genes: panB (EHV15_27805, A0A3P3U9B8)
  (6R)-5,10-methylene-5,6,7,8-tetrahydrofolate + 3-methyl-2-oxobutanoate + H2O = 2-dehydropantoate + (6S)-5,6,7,8-tetrahydrofolate [RHEA:11824]
Step 2 of 2: 2-dehydropantoate 2-reductase (EC 1.1.1.169). Genes: EHV15_29930 (A0A3P3UAP3)
  (R)-pantoate + NADP(+) = 2-dehydropantoate + NADPH + H(+) [RHEA:16233]

Sub-pathway: beta-alanine from L-aspartate
Step 1 of 1: aspartate 1-decarboxylase (EC 4.1.1.11). Genes: panD (EHV15_27795, A0A3P3U7Z6)
  L-aspartate + H(+) = beta-alanine + CO2 [RHEA:19497]

Sub-pathway: (R)-pantothenate from (R)-pantoate and beta-alanine
Step 1 of 1: pantoate--beta-alanine ligase (AMP-forming) (EC 6.3.2.1). Genes: panC (EHV15_27800, A0A3P3U7J7)
  (R)-pantoate + beta-alanine + ATP = (R)-pantothenate + AMP + diphosphate + H(+) [RHEA:10912]
